Cationic antimicrobial peptide (CAMP) resistance - Porphyromonas somerae
KEGG pathway psoe01503
Organism: Porphyromonas somerae (Prokaryotes > Bacteria > Bacteroidota > Porphyromonas)
Genes are placed on KEGG's reference pathway by orthology. The organism may not use every step.
Class: Human Diseases > Drug resistance: antimicrobial

Interactions and regulation (reference wiring, genes placed by orthology)
  Key: -> activation, -| inhibition, => induced expression, =| repressed expression, --- binding, -+- dissociation, ..> indirect effect, -/- lost interaction, ... state change.
  czcB --- CE91St14_00430 [tolC]/CE91St14_06480 [tolC]
  CE91St14_21900 [lpxA] -> KDO2-lipid A

Genes
  CE91St14_11580: N-acetylmuramoyl-L-alanine amidase [K01448; EC 3.5.1.28]
  czcB (CE91St14_06470): MexH family multidrug efflux RND transporter periplasmic adaptor subunit [K03585]
  CE91St14_00430: transporter [K12340]
  CE91St14_06480: transporter [K12340]
  CE91St14_21900: acyl-[acyl-carrier-protein]--UDP-N-acetylglucosamine O-acyltransferase [K00677; EC 2.3.1.129]
